A KEGG organism pathway
Organism: Edwardsiella tarda (Prokaryotes > Bacteria > Enterobacteria > Edwardsiella)
The steps and any description are KEGG's general ones. This genome's genes are matched to them by orthology.

## Reactions
UDP-N-acetyl-alpha-D-glucosamine => UDP-N-acetyl-3-(1-carboxyvinyl)-D-glucosamine. Phosphoenolpyruvate + UDP-N-acetyl-alpha-D-glucosamine <=> UDP-N-acetyl-3-(1-carboxyvinyl)-D-glucosamine + Orthophosphate (R00660, EC 2.5.1.7). Catalysed by UDP-N-acetylglucosamine 1-carboxyvinyltransferase: ETAF_0461.
UDP-N-acetyl-3-(1-carboxyvinyl)-D-glucosamine => UDP-N-acetylmuramate. UDP-N-acetylmuramate + NAD+ <=> UDP-N-acetyl-3-(1-carboxyvinyl)-D-glucosamine + NADH + H+ (R03191, EC 1.3.1.98). Catalysed by UDP-N-acetylmuramate dehydrogenase: ETAF_0138.
UDP-N-acetylmuramate => UDP-N-acetylmuramoyl-L-alanine. ATP + UDP-N-acetylmuramate + L-Alanine <=> ADP + Orthophosphate + UDP-N-acetylmuramoyl-L-alanine (R03193, EC 6.3.2.8). Catalysed by UDP-N-acetylmuramate--alanine ligase: ETAF_0583.
UDP-N-acetylmuramoyl-L-alanine => UDP-N-acetylmuramoyl-L-alanyl-D-glutamate. ATP + UDP-N-acetylmuramoyl-L-alanine + D-Glutamate <=> ADP + Orthophosphate + UDP-N-acetylmuramoyl-L-alanyl-D-glutamate (R02783, EC 6.3.2.9). Catalysed by UDP-N-acetylmuramoylalanine--D-glutamate ligase: ETAF_0580.
UDP-N-acetylmuramoyl-L-alanyl-gamma-D-glutamyl-L-lysine + D-Alanyl-D-alanine => UDPMurNAc(oyl-L-Ala-D-gamma-Glu-L-Lys-D-Ala-D-Ala). ATP + UDP-N-acetylmuramoyl-L-alanyl-gamma-D-glutamyl-L-lysine + D-Alanyl-D-alanine <=> ADP + Orthophosphate + UDPMurNAc(oyl-L-Ala-D-gamma-Glu-L-Lys-D-Ala-D-Ala) (R04573, EC 6.3.2.10). Catalysed by UDP-N-acetylmuramoyl-tripeptide--D-alanyl-D-alanine ligase: ETAF_0578.
UDPMurNAc(oyl-L-Ala-D-gamma-Glu-L-Lys-D-Ala-D-Ala) + di-trans,poly-cis-Undecaprenyl phosphate => MurAc(oyl-L-Ala-D-gamma-Glu-L-Lys-D-Ala-D-Ala)-diphospho-undecaprenol. UDPMurNAc(oyl-L-Ala-D-gamma-Glu-L-Lys-D-Ala-D-Ala) + di-trans,poly-cis-Undecaprenyl phosphate <=> UMP + MurAc(oyl-L-Ala-D-gamma-Glu-L-Lys-D-Ala-D-Ala)-diphospho-undecaprenol (R05629, EC 2.7.8.13). Catalysed by phospho-N-acetylmuramoyl-pentapeptide-transferase: ETAF_0579.
MurAc(oyl-L-Ala-D-gamma-Glu-L-Lys-D-Ala-D-Ala)-diphospho-undecaprenol => Undecaprenyl-diphospho-N-acetylmuramoyl-(N-acetylglucosamine)-L-alanyl-gamma-D-glutamyl-L-lysyl-D-alanyl-D-alanine. MurAc(oyl-L-Ala-D-gamma-Glu-L-Lys-D-Ala-D-Ala)-diphospho-undecaprenol + UDP-N-acetyl-alpha-D-glucosamine <=> Undecaprenyl-diphospho-N-acetylmuramoyl-(N-acetylglucosamine)-L-alanyl-gamma-D-glutamyl-L-lysyl-D-alanyl-D-alanine + UDP (R05662, EC 2.4.1.227). Catalysed by UDP-N-acetylglucosamine--N-acetylmuramyl-(pentapeptide) pyrophosphoryl-undecaprenol N-acetylglucosamine transferase: ETAF_0582.
UDP-N-acetylmuramoyl-L-alanyl-D-glutamate => UDP-N-acetylmuramoyl-L-alanyl-gamma-D-glutamyl-meso-2,6-diaminopimelate. ATP + UDP-N-acetylmuramoyl-L-alanyl-D-glutamate + meso-2,6-Diaminoheptanedioate <=> ADP + Orthophosphate + UDP-N-acetylmuramoyl-L-alanyl-gamma-D-glutamyl-meso-2,6-diaminopimelate (R02788, EC 6.3.2.13). Catalysed by UDP-N-acetylmuramoyl-L-alanyl-D-glutamate--2,6-diaminopimelate ligase: ETAF_0577.
UDP-N-acetylmuramoyl-L-alanyl-gamma-D-glutamyl-meso-2,6-diaminopimelate + D-Alanyl-D-alanine => UDP-N-acetylmuramoyl-L-alanyl-D-glutamyl-6-carboxy-L-lysyl-D-alanyl-D-alanine. ATP + UDP-N-acetylmuramoyl-L-alanyl-gamma-D-glutamyl-meso-2,6-diaminopimelate + D-Alanyl-D-alanine <=> ADP + Orthophosphate + UDP-N-acetylmuramoyl-L-alanyl-D-glutamyl-6-carboxy-L-lysyl-D-alanyl-D-alanine (R04617, EC 6.3.2.10). Catalysed by UDP-N-acetylmuramoyl-tripeptide--D-alanyl-D-alanine ligase: ETAF_0578.
UDP-N-acetylmuramoyl-L-alanyl-D-glutamyl-6-carboxy-L-lysyl-D-alanyl-D-alanine + di-trans,poly-cis-Undecaprenyl phosphate => Undecaprenyl-diphospho-N-acetylmuramoyl-L-alanyl-D-glutamyl-meso-2,6-diaminopimeloyl-D-alanyl-D-alanine. UDP-N-acetylmuramoyl-L-alanyl-D-glutamyl-6-carboxy-L-lysyl-D-alanyl-D-alanine + di-trans,poly-cis-Undecaprenyl phosphate <=> UMP + Undecaprenyl-diphospho-N-acetylmuramoyl-L-alanyl-D-glutamyl-meso-2,6-diaminopimeloyl-D-alanyl-D-alanine (R05630, EC 2.7.8.13). Catalysed by phospho-N-acetylmuramoyl-pentapeptide-transferase: ETAF_0579.
Undecaprenyl-diphospho-N-acetylmuramoyl-L-alanyl-D-glutamyl-meso-2,6-diaminopimeloyl-D-alanyl-D-alanine => Undecaprenyl-diphospho-N-acetylmuramoyl-(N-acetylglucosamine)-L-alanyl-D-glutamyl-meso-2,6-diaminopimeloyl-D-alanyl-D-alanine. Undecaprenyl-diphospho-N-acetylmuramoyl-L-alanyl-D-glutamyl-meso-2,6-diaminopimeloyl-D-alanyl-D-alanine + UDP-N-acetyl-alpha-D-glucosamine <=> Undecaprenyl-diphospho-N-acetylmuramoyl-(N-acetylglucosamine)-L-alanyl-D-glutamyl-meso-2,6-diaminopimeloyl-D-alanyl-D-alanine + UDP (R05032, EC 2.4.1.227). Catalysed by UDP-N-acetylglucosamine--N-acetylmuramyl-(pentapeptide) pyrophosphoryl-undecaprenol N-acetylglucosamine transferase: ETAF_0582.
UDP-N-acetyl-3-(1-carboxyvinyl)-D-glucosamine => UDP-N-acetylmuramate. UDP-N-acetylmuramate + NADP+ <=> UDP-N-acetyl-3-(1-carboxyvinyl)-D-glucosamine + NADPH + H+ (R03192, EC 1.3.1.98). Catalysed by UDP-N-acetylmuramate dehydrogenase: ETAF_0138.
D-Alanine <=> D-Alanyl-D-alanine. ATP + 2 D-Alanine <=> ADP + Orthophosphate + D-Alanyl-D-alanine (R01150, EC 6.3.2.4). Catalysed by D-alanine-D-alanine ligase: ETAF_0584, ETAF_3055.
trans,trans-Farnesyl diphosphate => di-trans,poly-cis-Undecaprenyl diphosphate. trans,trans-Farnesyl diphosphate + 8 Isopentenyl diphosphate <=> di-trans,poly-cis-Undecaprenyl diphosphate + 8 Diphosphate (R06447, EC 2.5.1.31). Catalysed by undecaprenyl diphosphate synthase: ETAF_0684.
di-trans,poly-cis-Undecaprenyl diphosphate => di-trans,poly-cis-Undecaprenyl phosphate. di-trans,poly-cis-Undecaprenyl diphosphate + H2O <=> di-trans,poly-cis-Undecaprenyl phosphate + Orthophosphate (R05627, EC 3.6.1.27). Catalysed by undecaprenyl-diphosphatase: ETAF_0413; undecaprenyl-diphosphatase: ETAF_2041.

## Other genes on the map
ETAF_0482: Monofunctional biosynthetic peptidoglycan transglycosylase [K03814; EC 2.4.99.28]
ETAF_2957: Multimodular transpeptidase-transglycosylase [K05366; EC 2.4.99.28, 3.4.16.4]
ETAF_0637: Multimodular transpeptidase-transglycosylase [K05365; EC 2.4.99.28, 3.4.16.4]
ETAF_1472: Penicillin-binding protein 2, PBP-2 [K05515; EC 3.4.16.4]
ETAF_2383: penicillin-binding protein, transpeptidase [K05515; EC 3.4.16.4]
ftsI (ETAF_0576): Cell division protein FtsI [K03587; EC 3.4.16.4]
ETAF_1232: peptidoglycan glycosyltransferase [K03587; EC 3.4.16.4]
ETAF_0849: D-alanyl-D-alanine carboxypeptidase [K07258; EC 3.4.16.4]
ETAF_2386: D-alanyl-D-alanine carboxypeptidase [K07258; EC 3.4.16.4]
ETAF_2045: D-alanyl-D-alanine carboxypeptidase [K07258; EC 3.4.16.4]
ETAF_0350: D-alanyl-D-alanine carboxypeptidase [K07259; EC 3.4.16.4, 3.4.21.-]

Name of this pathway: Peptidoglycan biosynthesis - Edwardsiella tarda
KEGG pathway etd00550
Class: Metabolism > Glycan biosynthesis and metabolism
